Organism: [Clostridium] ultunense Esp. Proteins placed by automatic annotation (unreviewed entries).

Sub-pathway: L-asparagine from L-aspartate (ammonia route)
Step 1 of 1: aspartate--ammonia ligase (EC 6.3.1.1). Genes: asnA (CUESP1_1511, A0A1M4PN23)
  L-aspartate + NH4(+) + ATP = L-asparagine + AMP + diphosphate + H(+) [RHEA:11372]

Pathway: L-asparagine biosynthesis (amino-acid biosynthesis) in [Clostridium] ultunense Esp.
